Organism: Porticoccaceae bacterium LTM1, genome GCA_030252795.1 (Gammaproteobacteria); 8 of 9 orthologous groups of one pathway present.

- UbiC, Chorismate lyase (COG3161; EC 4.1.3.40): QP938_00275 (WIO74372.1, 189 aa)
  chorismate = 4-hydroxybenzoate + pyruvate
- UbiA, 4-hydroxybenzoate polyprenyltransferase (COG0382; EC 2.5.1.39): QP938_00270 (WIO74371.1, 283 aa)
  an all-trans-polyprenyl diphosphate + 4-hydroxybenzoate = a 4-hydroxy-3-(all-trans-polyprenyl)benzoate + diphosphate
- UbiD, 3-polyprenyl-4-hydroxybenzoate decarboxylase catalytic subunit (COG0043; EC 4.1.1.98): QP938_00585 (WIO74431.1, 488 aa)
  a 4-hydroxy-3-(all-trans-polyprenyl)benzoate + H(+) = a 2-(all-trans-polyprenyl)phenol + CO2
- UbiX, 3-polyprenyl-4-hydroxybenzoate decarboxylase partner subunit (COG0163; EC 2.5.1.129): QP938_11330 (WIO73879.1, 203 aa)
  dimethylallyl phosphate + FMNH2 = prenylated FMNH2 + phosphate
- UbiH, 2-polyprenyl-6-methoxyphenol hydroxylase (COG0654; EC 1.14.13.240): QP938_11500 (WIO73912.1, 772 aa), QP938_12745 (WIO74153.1, 403 aa), QP938_12750 (WIO74154.1, 407 aa)
  a 2-(all-trans-polyprenyl)phenol + NADPH + O2 + H(+) = a 3-(all-trans-polyprenyl)benzene-1,2-diol + NADP(+) + H2O
- AarF, Probable protein kinase of UbiI (COG0661): QP938_02995 (WIO74886.1, 536 aa)
- UbiG, 2-polyprenyl-6-hydroxyphenol methylase (COG2227; EC 2.1.1.222): QP938_06830 (WIO73032.1, 224 aa), QP938_07700 (WIO73197.1, 259 aa), QP938_08310 (WIO73309.1, 237 aa), QP938_09325 (WIO73499.1, 205 aa)
  a 3-(all-trans-polyprenyl)benzene-1,2-diol + S-adenosyl-L-methionine = a 2-methoxy-6-(all-trans-polyprenyl)phenol + S-adenosyl-L-homocysteine + H(+)
- COQ7, Demethoxyubiquinone hydroxylase (COG2941; EC 1.14.99.60): QP938_09160 (WIO73466.1, 152 aa), QP938_12440 (WIO74096.1, 214 aa)
  a 5-methoxy-2-methyl-3-(all-trans-polyprenyl)benzene-1,4-diol + AH2 + O2 = a 3-demethylubiquinol + A + H2O
Not found in this genome: COQ4 (COG5031)

Pathway or system: Ubiquinone biosynthesis.
